Ubiquitin mediated proteolysis - Manduca sexta (tobacco hornworm)
KEGG pathway msex04120
Organism: Manduca sexta (tobacco hornworm) (Eukaryotes > Animals > Insects > Lepidoptera)
Derived from the reference map by orthology, which does not show that the pathway is active here.
Class: Genetic Information Processing > Folding, sorting and degradation

Protein ubiquitination plays an important role in eukaryotic cellular processes. It mainly functions as a signal for 26S proteasome dependent protein degradation. The addition of ubiquitin to proteins being degraded is performed by a reaction cascade consisting of three enzymes, named E1 (ubiquitin activating enzyme), E2 (ubiquitin conjugating enzyme), and E3 (ubiquitin ligase). Each E3 has specificity to its substrate, or proteins to be targeted by ubiquitination. Many E3s are discovered in eukaryotes and they are classified into four types: HECT type, U-box type, single RING-finger type, and multi-subunit RING-finger type. Multi-subunit RING-finger E3s are exemplified by cullin-Rbx E3s and APC/C. They consist of a RING-finger-containing subunit (RBX1 or RBX2) that functions to bind E2s, a scaffold-like cullin molecule, adaptor proteins, and a target recognizing subunit that binds substrates.

Genes:
115440119: LOW QUALITY PROTEIN: polyubiquitin-A [K08770]
115440127: LOW QUALITY PROTEIN: polyubiquitin-C [K08770]
RpL40 (115445422): ubiquitin [K02927]
RpS27A (115445921): ubiquitin-40S ribosomal protein S27a [K02977]
Uba1 (115447049): ubiquitin-like modifier-activating enzyme 1 [K03178; EC 6.2.1.45]
Aos1 (115447361): SUMO-activating enzyme subunit 1 [K10684; EC 6.2.1.45]
Uba2 (115450098): SUMO-activating enzyme subunit 2 [K10685; EC 6.2.1.45]
Uba3 (115444055): NEDD8-activating enzyme E1 catalytic subunit [K10686; EC 6.2.1.64]
Ubc6 (115451097): ubiquitin-conjugating enzyme E2-17 kDa [K10573; EC 2.3.2.23]
vih (115456018): ubiquitin-conjugating enzyme E2 C [K06688; EC 2.3.2.23]
eff (115440586): ubiquitin-conjugating enzyme E2-17 kDa [K06689; EC 2.3.2.23]
Ubc2 (115451452): ubiquitin-conjugating enzyme E2-24 kDa isoform X1 [K20217; EC 2.3.2.23]
115440807: NEDD8-conjugating enzyme UBE2F [K10687; EC 2.3.2.34]
119193625: NEDD8-conjugating enzyme UBE2F-like [K10687; EC 2.3.2.34]
115450934: ubiquitin-conjugating enzyme E2 G1 isoform X1 [K10575; EC 2.3.2.23]
119192613: ubiquitin-conjugating enzyme E2 G1-like [K10575; EC 2.3.2.23]
Ubc7 (115446039): ubiquitin-conjugating enzyme E2 G2 [K04555; EC 2.3.2.23]
UbcE2H (115449640): ubiquitin-conjugating enzyme E2 H [K10576; EC 2.3.2.23]
lwr (115447885): SUMO-conjugating enzyme UBC9-A [K10577]
115448342: ubiquitin-conjugating enzyme E2 J1-like [K10578; EC 2.3.2.23]
115445371: ubiquitin-conjugating enzyme E2 J2 [K04554; EC 2.3.2.23]
Ubc4 (115448903): ubiquitin-conjugating enzyme E2-22 kDa isoform X1 [K04649; EC 2.3.2.23]
Ubc10 (115441324): ubiquitin-conjugating enzyme E2 L3 [K04552; EC 2.3.2.23]
UbcE2M (115451431): NEDD8-conjugating enzyme Ubc12 [K10579; EC 2.3.2.34]
Ubc13 (115446590): ubiquitin-conjugating enzyme E2 N [K10580; EC 2.3.2.23]
115443674: (E3-independent) E2 ubiquitin-conjugating enzyme isoform X1 [K10581; EC 2.3.2.24]
115450530: ubiquitin-conjugating enzyme E2Q-like protein CG4502 [K10582; EC 2.3.2.23]
115445372: ubiquitin-conjugating enzyme E2 Q2 isoform X1 [K10582; EC 2.3.2.23]
115446253: ubiquitin-conjugating enzyme E2 R2 [K02207; EC 2.3.2.23]
115451491: ubiquitin-conjugating enzyme E2 S [K10583; EC 2.3.2.23]
115449547: ubiquitin-conjugating enzyme E2 W [K10688; EC 2.3.2.23, 2.3.2.25]
Bruce (115452625): baculoviral IAP repeat-containing protein 6 isoform X1 [K10586; EC 2.3.2.23]
Ube3a (115442144): ubiquitin-protein ligase E3A [K10587; EC 2.3.2.26]
115443070: ubiquitin-protein ligase E3B [K10588; EC 2.3.2.26]
115443769: LOW QUALITY PROTEIN: ubiquitin-protein ligase E3C [K10589; EC 2.3.2.26]
Smurf (115446319): E3 ubiquitin-protein ligase SMURF2 [K04678; EC 2.3.2.26]
Su(dx) (115441025): E3 ubiquitin-protein ligase Su(dx) [K05633; EC 2.3.2.26]
ctrip (115445552): E3 ubiquitin-protein ligase TRIP12 [K10590; EC 2.3.2.26]
Nedd4 (115451061): E3 ubiquitin-protein ligase Nedd-4 isoform X1 [K10591; EC 2.3.2.26]
hyd (115445143): E3 ubiquitin-protein ligase UBR5 isoform X2 [K10593; EC 2.3.2.26]
HERC2 (115453099): LOW QUALITY PROTEIN: probable E3 ubiquitin-protein ligase HERC2 [K10595; EC 2.3.2.26]
Herc4 (115446184): probable E3 ubiquitin-protein ligase HERC4 isoform X1 [K10615; EC 2.3.2.26]
Ube4A (115456080): ubiquitin conjugation factor E4 A [K10596; EC 2.3.2.27]
Ube4B (115444392): ubiquitin conjugation factor E4 B [K10597; EC 2.3.2.27]
STUB1 (115452132): E3 ubiquitin-protein ligase CHIP [K09561; EC 2.3.2.27]
115450552: RING-type E3 ubiquitin-protein ligase PPIL2 [K10598; EC 5.2.1.8]
Prp19 (115450676): pre-mRNA-processing factor 19 [K10599; EC 2.3.2.27]
115445919: E3 ubiquitin-protein ligase Mdm2 isoform X1 [K06643; EC 2.3.2.27]
Cbl (115454290): E3 ubiquitin-protein ligase CBL-B-B isoform X1 [K04707; EC 2.3.2.27]
115450823: E3 ubiquitin-protein ligase siah2 isoform X1 [K04506; EC 2.3.2.27]
115442590: E3 ubiquitin-protein ligase SIAH1A-like [K04506; EC 2.3.2.27]
115440726: E3 ubiquitin-protein ligase SIAH1 [K04506; EC 2.3.2.27]
115451152: TNF receptor-associated factor 6 isoform X1 [K03175; EC 2.3.2.27]
119190168: LOW QUALITY PROTEIN: TNF receptor-associated factor 6-like [K03175; EC 2.3.2.27]
115452987: E3 ubiquitin-protein ligase COP1 [K10143; EC 2.3.2.27]
Rchy1 (115452301): RING finger and CHY zinc finger domain-containing protein 1 [K10144; EC 2.3.2.27]
115443994: baculoviral IAP repeat-containing protein 3 [K16060]
119189784: LOW QUALITY PROTEIN: baculoviral IAP repeat-containing protein 3-like [K16060]
Iap (115443997): death-associated inhibitor of apoptosis 1 isoform X1 [K16061]
119189840: LOW QUALITY PROTEIN: baculoviral IAP repeat-containing protein 7-A-like [K16061]
Su(var)2-10 (115448853): E3 SUMO-protein ligase PIAS2 isoform X1 [K04706; EC 2.3.2.-]
sip3 (115443408): E3 ubiquitin-protein ligase synoviolin isoform X1 [K10601; EC 2.3.2.27]
115448729: putative leucine-rich repeat-containing protein DDB_G0290503 isoform X1 [K10605; EC 2.3.2.27]
Fancl (115450470): E3 ubiquitin-protein ligase FANCL isoform X1 [K10606; EC 2.3.2.27]
115449351: uncharacterized protein LOC115449351 [K10608; EC 2.3.2.27]
Roc1a (115445862): RING-box protein 1A [K03868; EC 2.3.2.32]
Cul1 (115440276): cullin-1 [K03347]
SkpA (115445831): S-phase kinase-associated protein 1 [K03094]
slmb (115453810): beta-TrCP isoform X1 [K03362]
115450082: F-box/LRR-repeat protein 7 isoform X1 [K03875]
ago (115455782): F-box/WD repeat-containing protein 7 isoform X1 [K10260]
Cul2 (115456156): cullin-2 [K03870]
EloC (115453124): elongin-C [K03872]
EloB (115451565): elongin-B [K03873]
Vhl (119191191): von Hippel-Lindau-like protein [K03871]
Cul3 (115447118): LOW QUALITY PROTEIN: cullin-3 [K03869]
Keap1 (115447508): kelch-like ECH-associated protein 1B isoform X1 [K10456]
RhoBTB (115449451): rho-related BTB domain-containing protein 1 isoform X1 [K07868]
Cul4 (115448421): cullin-4A isoform X1 [K10609]
pic (115453256): DNA damage-binding protein 1 isoform X1 [K10610]
abo (115440125): DET1 homolog [K10571]
Roc2 (115448365): RING-box protein 2-like [K10611]
Cul5 (115444007): cullin-5 [K10612]
morula (115450219): LOW QUALITY PROTEIN: anaphase-promoting complex subunit 2 [K03349]
115451467: protein cortex isoform X1 [K03363]
fzy (115441769): cell division cycle protein 20 homolog [K03363]
fzr (115443310): fizzy-related protein homolog [K03364]
shtd (115454475): LOW QUALITY PROTEIN: anaphase-promoting complex subunit 1-like [K03348]
Cdc27 (115440046): cell division cycle protein 27 homolog [K03350]
APC4 (115449805): anaphase-promoting complex subunit 4 isoform X1 [K03351]
ida (115441046): anaphase-promoting complex subunit 5 isoform X1 [K03352]
Cdc16 (115446981): cell division cycle protein 16 homolog [K03353]
115443724: cell division cycle protein 23 homolog isoform X1 [K03355]
APC10 (115452325): anaphase-promoting complex subunit 10 [K03357]
115445355: anaphase-promoting complex subunit 13 [K12456]
115453018: anaphase-promoting complex subunit 15B [K25228]
